L-histidine biosynthesis in Ureibacillus acetophenoni

Class: Amino-acid biosynthesis. Proteins placed by automatic annotation (unreviewed entries).

Sub-pathway: L-histidine from 5-phospho-alpha-D-ribose 1-diphosphate
Step 1 of 9: ATP phosphoribosyltransferase (EC 2.4.2.17). Genes: hisG (SAMN05877842_10790, A0A285UHQ5)
  1-(5-phospho-beta-D-ribosyl)-ATP + diphosphate = 5-phospho-alpha-D-ribose 1-diphosphate + ATP [RHEA:18473]
Step 3 of 9: phosphoribosyl-AMP cyclohydrolase (EC 3.5.4.19); phosphoribosyl-ATP diphosphatase (EC 3.6.1.31). Genes: hisI (SAMN05877842_10795, A0A285UHR5)
  1-(5-phospho-beta-D-ribosyl)-5'-AMP + H2O = 1-(5-phospho-beta-D-ribosyl)-5-[(5-phospho-beta-D-ribosylamino)methylideneamino]imidazole-4-carboxamide [RHEA:20049]
  1-(5-phospho-beta-D-ribosyl)-ATP + H2O = 1-(5-phospho-beta-D-ribosyl)-5'-AMP + diphosphate + H(+) [RHEA:22828]
Step 5 of 9: imidazole glycerol-phosphate synthase (EC 4.3.2.10). Genes: hisF (SAMN05877842_10794, A0A285UDX2)
  5-[(5-phospho-1-deoxy-D-ribulos-1-ylimino)methylamino]-1-(5-phospho-beta-D-ribosyl)imidazole-4-carboxamide + L-glutamine = D-erythro-1-(imidazol-4-yl)glycerol 3-phosphate + 5-amino-1-(5-phospho-beta-D-ribosyl)imidazole-4-carboxamide + L-glutamate + H(+) [RHEA:24793]
Step 5 of 9: imidazole glycerol-phosphate synthase (EC 4.3.2.10); glutaminase (EC 3.5.1.2). Genes: hisH (SAMN05877842_10793, A0A285UE77)
  5-[(5-phospho-1-deoxy-D-ribulos-1-ylimino)methylamino]-1-(5-phospho-beta-D-ribosyl)imidazole-4-carboxamide + L-glutamine = D-erythro-1-(imidazol-4-yl)glycerol 3-phosphate + 5-amino-1-(5-phospho-beta-D-ribosyl)imidazole-4-carboxamide + L-glutamate + H(+) [RHEA:24793]
  L-glutamine + H2O = L-glutamate + NH4(+) [RHEA:15889]
Step 6 of 9: imidazoleglycerol-phosphate dehydratase (EC 4.2.1.19). Genes: hisB (SAMN05877842_10792, A0A285UE18)
  D-erythro-1-(imidazol-4-yl)glycerol 3-phosphate = 3-(imidazol-4-yl)-2-oxopropyl phosphate + H2O [RHEA:11040]
Step 7 of 9: histidinol-phosphate transaminase (EC 2.6.1.9). Genes: hisC (SAMN05877842_103322, A0A285U700)
  L-histidinol phosphate + 2-oxoglutarate = 3-(imidazol-4-yl)-2-oxopropyl phosphate + L-glutamate [RHEA:23744]
Step 8 of 9: histidinol-phosphatase (EC 3.1.3.15). Genes: SAMN05877842_102520 (A0A285U3U8)
  L-histidinol phosphate + H2O = L-histidinol + phosphate [RHEA:14465]
Step 9 of 9: histidinol dehydrogenase (EC 1.1.1.23). Genes: hisD (SAMN05877842_10791, A0A285UFF7)
  L-histidinol + 2 NAD(+) + H2O = L-histidine + 2 NADH + 3 H(+) [RHEA:20641]

Not placed at a step:
Other members. Genes: hisZ (SAMN05877842_10789, A0A285UDV9)
